A KEGG organism pathway
Organism: Pseudomonas phoenicis 1P02AnB
Projected from a reference pathway through KEGG orthologs, so not all of it need apply to this organism.
Only part of this genome's gene assignments is listed here.

[Reaction sequence 1 (genes listed for only part of it)]
1. Glycine + Lipoylprotein => [Protein]-S8-aminomethyldihydrolipoyllysine + CO2. Reaction R03425.
2. [Protein]-S8-aminomethyldihydrolipoyllysine + Tetrahydrofolate <=> Dihydrolipoylprotein + 5,10-Methylenetetrahydrofolate + Ammonia (R04125, EC 2.1.2.10). Catalysed by glycine cleavage system T protein (aminomethyltransferase): gcvT (AA0Z93_06750), gcvT (AA0Z93_11995).
3. Dihydrolipoylprotein <=> Lipoylprotein. Dihydrolipoylprotein + NAD+ <=> Lipoylprotein + NADH + H+ (R03815, EC 1.8.1.4). Catalysed by dihydrolipoyl dehydrogenase: lpdA (AA0Z93_01445), lpdA (AA0Z93_16230).
4. From the substrate of step 2: Glycine + Tetrahydrofolate => Ammonia + 5,10-Methylenetetrahydrofolate. Glycine + Tetrahydrofolate + NAD+ <=> 5,10-Methylenetetrahydrofolate + Ammonia + CO2 + NADH + H+ (R01221, EC 1.4.1.27). Catalysed by dihydrolipoyl dehydrogenase: lpdA; glycine cleavage system T protein (aminomethyltransferase): gcvT.

[Further reactions]
  Pyruvate + Thiamin diphosphate => 2-(alpha-Hydroxyethyl)thiamine diphosphate. Pyruvate + Thiamin diphosphate <=> 2-(alpha-Hydroxyethyl)thiamine diphosphate + CO2 (R00014, EC 1.2.4.1). Catalysed by pyruvate dehydrogenase E1 component: aceE (AA0Z93_05520).
  2-(alpha-Hydroxyethyl)thiamine diphosphate + Enzyme N6-(lipoyl)lysine <=> [Dihydrolipoyllysine-residue acetyltransferase] S-acetyldihydrolipoyllysine + Thiamin diphosphate (R03270, EC 1.2.4.1). Catalysed by pyruvate dehydrogenase E1 component: aceE.
  Enzyme N6-(dihydrolipoyl)lysine <=> Enzyme N6-(lipoyl)lysine. Enzyme N6-(dihydrolipoyl)lysine + NAD+ <=> Enzyme N6-(lipoyl)lysine + NADH + H+ (R07618, EC 1.8.1.4). Catalysed by dihydrolipoyl dehydrogenase: lpdA.
  [Dihydrolipoyllysine-residue succinyltransferase] S-glutaryldihydrolipoyllysine => Enzyme N6-(dihydrolipoyl)lysine + Glutaryl-CoA. Glutaryl-CoA + Enzyme N6-(dihydrolipoyl)lysine <=> CoA + [Dihydrolipoyllysine-residue succinyltransferase] S-glutaryldihydrolipoyllysine (R02571, EC 2.3.1.61). Catalysed by 2-oxoglutarate dehydrogenase E2 component (dihydrolipoamide succinyltransferase): odhB (AA0Z93_16225).
  [Dihydrolipoyllysine-residue succinyltransferase] S-succinyldihydrolipoyllysine => Succinyl-CoA + Enzyme N6-(dihydrolipoyl)lysine. Succinyl-CoA + Enzyme N6-(dihydrolipoyl)lysine <=> CoA + [Dihydrolipoyllysine-residue succinyltransferase] S-succinyldihydrolipoyllysine (R02570, EC 2.3.1.61). Catalysed by 2-oxoglutarate dehydrogenase E2 component (dihydrolipoamide succinyltransferase): odhB.

Name of this pathway: Lipoic acid metabolism - Pseudomonas phoenicis 1P02AnB
KEGG pathway pphz00785
Class: Metabolism > Metabolism of cofactors and vitamins
